ABC transporters - Gimesia fumaroli
KEGG pathway gfm02010
Organism: Gimesia fumaroli (Prokaryotes > Bacteria > Planctomycetota > Gimesia)
Genes are placed on KEGG's reference pathway by orthology. The organism may not use every step.
Class: Environmental Information Processing > Membrane transport

Interactions and regulation (reference wiring, genes placed by orthology):
* Sulfate/Thiosulfate is linked to cysA_1 (relation type not given).
* Orthophosphate is linked to the complex of pstB3 + pstA + pstC + pstS (relation type not given).
* Sodium cation is linked to the complex of ybhF_7/ybhF_2 + Enr17x_41060 [natB]/Enr17x_06430 [natB] (relation type not given).
* Fe3+ is linked to the complex of Enr17x_31550 [afuB] + futA1 (relation type not given).
* Molybdate is linked to the complex of cysW + Enr17x_26560 [modA] (relation type not given).
* Lipoprotein is linked to lolD_7/Enr17x_02550 [lolD] (relation type not given).
* Lipopolysaccharide is linked to the complex of lptB + Enr17x_43850 [lptG] + Enr17x_21450 [lptF] (relation type not given).
* Phospholipid is linked to the complex of tcyN + mlaE + Enr17x_15240 [mlaD] (relation type not given).
* Zinc cation is linked to znuA (relation type not given).
* Zinc cation/Manganese/Fe2+ is linked to the complex of znuC + mntB_1 + mntB_2 + troA (relation type not given).
* AI-2/D-Ribose/D-Xylose is linked to the complex of rbsA_1/rbsA_2/araG + rbsC_1/rbsC_2/rbsC_3 + rbsB_1/rbsB_2/rbsB_3 (relation type not given).

Genes:
* cysA_1 (Enr17x_26580): Sulfate/thiosulfate import ATP-binding protein CysA [K02045; EC 7.3.2.3]
* Enr17x_26560: Putative binding protein precursor [K02020]
* cysW (Enr17x_26570): Sulfate transport system permease protein CysW [K02018]
* futA1 (Enr17x_31560): Iron uptake protein A1 precursor [K02012]
* Enr17x_31550: hypothetical protein [K02011]
* Enr17x_15240: mce related protein [K02067]
* mlaE (Enr17x_15220): ABC transport permease subunit MlaE [K02066]
* tcyN (Enr17x_15230): L-cystine import ATP-binding protein TcyN [K02065]
* rbsB_1 (Enr17x_23030): D-ribose-binding periplasmic protein precursor [K10439]
* rbsB_2 (Enr17x_39360): D-ribose-binding periplasmic protein precursor [K10439]
* rbsB_3 (Enr17x_58230): D-ribose-binding periplasmic protein precursor [K10439]
* rbsC_1 (Enr17x_23050): Ribose transport system permease protein RbsC [K10440]
* rbsC_2 (Enr17x_39380): Ribose transport system permease protein RbsC [K10440]
* rbsC_3 (Enr17x_58210): Ribose transport system permease protein RbsC [K10440]
* rbsA_1 (Enr17x_23040): Ribose import ATP-binding protein RbsA [K10441; EC 7.5.2.7]
* rbsA_2 (Enr17x_39370): Ribose import ATP-binding protein RbsA [K10441; EC 7.5.2.7]
* araG (Enr17x_58220): Arabinose import ATP-binding protein AraG [K10441; EC 7.5.2.7]
* pstS (Enr17x_06720): Phosphate-binding protein PstS precursor [K02040]
* pstC (Enr17x_06730): Phosphate transport system permease protein PstC [K02037]
* pstA (Enr17x_06740): Phosphate transport system permease protein PstA [K02038]
* pstB3 (Enr17x_06750): Phosphate import ATP-binding protein PstB 3 [K02036; EC 7.3.2.1]
* znuA (Enr17x_39500): High-affinity zinc uptake system binding-protein ZnuA precursor [K09815]
* troA (Enr17x_06370): Periplasmic zinc-binding protein TroA precursor [K11707]
* mntB_2 (Enr17x_06350): Manganese transport system membrane protein MntB [K11708]
* mntB_1 (Enr17x_06340): Manganese transport system membrane protein MntB [K11709]
* znuC (Enr17x_06360): High-affinity zinc uptake system ATP-binding protein ZnuC [K11710; EC 7.2.2.5]
* Enr17x_41060: ABC-2 family transporter protein [K09696]
* Enr17x_06430: ABC-2 family transporter protein [K09696]
* ybhF_7 (Enr17x_41070): putative ABC transporter ATP-binding protein YbhF [K09697; EC 7.2.2.4]
* ybhF_2 (Enr17x_06420): putative ABC transporter ATP-binding protein YbhF [K09697; EC 7.2.2.4]
* lolD_7 (Enr17x_55710): Lipoprotein-releasing system ATP-binding protein LolD [K09810; EC 7.6.2.-]
* Enr17x_02550: P-loop containing nucleoside triphosphate hydrolase [K09810; EC 7.6.2.-]
* Enr17x_21450: putative permease YjgP/YjgQ family protein [K07091]
* Enr17x_43850: putative permease YjgP/YjgQ family protein [K11720]
* lptB (Enr17x_56710): Lipopolysaccharide export system ATP-binding protein LptB [K06861; EC 7.5.2.5]
* msbA (Enr17x_45580): Lipid A export ATP-binding/permease protein MsbA [K11085; EC 7.5.2.6]
